One subsystem of Brevinema_sp__NWS_MAG_00003__testmultiplegenomes_RAST_fbamodel_SEED_model (TheMEMOLab/SalmonMicrobialGenomeAtlas_SMGA), a genome-scale metabolic model of Brevinema sp.: 8 reactions and 8 genes.
The model file names no subsystems; reactions are grouped by the subsystem or pathway that their identifiers have in BiGG, VMH, KEGG or MetaCyc, so a group may be only a fragment of its pathway.

1. N-Acetyl-D-glucosamine-6-phosphate amidohydrolase, EC 3.5.1.25
   H2O + N-Acetyl-D-glucosamine 6-phosphate <-> Acetate + D-Glucosamine phosphate  (cytosol_0)
   Genes: Brevinema_sp._NWS_MAG_00003__testmultiplegenomes.RAST.CDS.676

2. D glucosamine 6 phosphate aminohydrolase ketol isomerizing, EC 3.5.99.6
   H2O + D-Glucosamine phosphate -> NH3 + D-fructose-6-phosphate  (cytosol_0)
   Genes: Brevinema_sp._NWS_MAG_00003__testmultiplegenomes.RAST.CDS.675 or Brevinema_sp._NWS_MAG_00003__testmultiplegenomes.RAST.CDS.1092

3. D-Glucosamine 1-phosphate 1,6-phosphomutase, EC 5.4.2.10
   D-Glucosamine1-phosphate <-> D-Glucosamine phosphate  (cytosol_0)
   Genes: Brevinema_sp._NWS_MAG_00003__testmultiplegenomes.RAST.CDS.398

4. phosphoenolpyruvate N acetyl D mannosamine C 1 carboxyvinyltransferase phosphate hydrolysing 2 carboxy 2 oxoethyl forming, EC 2.5.1.56, 4.1.3.19
   H2O + Phosphoenolpyruvate + N-Acetyl-D-mannosamine -> Phosphate + Neu5Ac  (cytosol_0)
   Genes: Brevinema_sp._NWS_MAG_00003__testmultiplegenomes.RAST.CDS.425

5. N-Acetyl-D-glucosamine 6-phosphate 2-epimerase, EC 5.1.3.9
   N-Acetyl-D-glucosamine 6-phosphate <-> N-Acetylmannosamine 6-phosphate  (cytosol_0)
   Genes: Brevinema_sp._NWS_MAG_00003__testmultiplegenomes.RAST.CDS.829

6. UDP-N-acetylmuramate:NADP+ oxidoreductase, EC 1.1.1.158, 1.3.1.98
   NADP + UDP-MurNAc <-> NADPH + H+ + UDP-N-acetylglucosamine enolpyruvate  (cytosol_0)
   Genes: Brevinema_sp._NWS_MAG_00003__testmultiplegenomes.RAST.CDS.1042

7. Phosphoenolpyruvate UDP N acetyl D glucosamine 1 carboxyvinyl transferase, EC 2.5.1.7
   UDP-N-acetylglucosamine + Phosphoenolpyruvate -> Phosphate + UDP-N-acetylglucosamine enolpyruvate  (cytosol_0)
   Genes: Brevinema_sp._NWS_MAG_00003__testmultiplegenomes.RAST.CDS.442

8. Acetyl-CoA:D-glucosamine-1-phosphate N-acetyltransferase, EC 2.3.1.157
   D-Glucosamine1-phosphate + Acetyl-CoA -> N-Acetyl-D-glucosamine1-phosphate + CoA + H+  (cytosol_0)
   Genes: unknown gene

Genes: Brevinema_sp._NWS_MAG_00003__testmultiplegenomes.RAST.CDS.676, Brevinema_sp._NWS_MAG_00003__testmultiplegenomes.RAST.CDS.425, Brevinema_sp._NWS_MAG_00003__testmultiplegenomes.RAST.CDS.675, Brevinema_sp._NWS_MAG_00003__testmultiplegenomes.RAST.CDS.1092, Brevinema_sp._NWS_MAG_00003__testmultiplegenomes.RAST.CDS.829, Brevinema_sp._NWS_MAG_00003__testmultiplegenomes.RAST.CDS.1042, Brevinema_sp._NWS_MAG_00003__testmultiplegenomes.RAST.CDS.442, Brevinema_sp._NWS_MAG_00003__testmultiplegenomes.RAST.CDS.398

Subsystem: Amino sugar and nucleotide sugar metabolism